# RNA processing > pre-mRNA splicing > U2-type-intron-specific major spliceosome > U2 small nuclear ribonucleoprotein particle (snRNP) > splicing factor 3B complex > component SF3B4

Organism: Oropetium thomaeum
Source: MapMan bin assignment (PLAZA 5.0)

Genes assigned to this bin (1):
- Ot_Chr1_g19963

Identifier: 16.2.1.2.4.4
Parent bin: RNA processing > pre-mRNA splicing > U2-type-intron-specific major spliceosome > U2 small nuclear ribonucleoprotein particle (snRNP) > splicing factor 3B complex
